A KEGG organism pathway
Organism: Apodemus sylvaticus (European woodmouse) (Eukaryotes > Animals > Mammals > Rodents)
Derived from the reference map by orthology, which does not show that the pathway is active here.

Interactions and regulation (reference wiring, genes placed by orthology)
Hhex acts indirectly on Pdx1.
Pdx1 induces expression of Nr5a2.
Mnx1 acts indirectly on Pdx1.
Onecut1 induces expression of Pdx1.
Onecut1 induces expression of Hnf1b and Neurog3.
Neurog3 induces expression of Nkx2-2, Pax6, Pax4 and Neurod1.
Nkx2-2 acts indirectly on Nkx6-1.
Hes1 inhibits Neurog3.
Foxa2 induces expression of Pdx1.
Pdx1 induces expression of Nkx6-1 and Hnf4a.
Hnf4a induces expression of Pklr and Slc2a2.
Mafa induces expression of Pdx1 and Ins/127676302 [INS].
Pax6 induces expression of Pdx1, Iapp, Gck and Ins/127676302 [INS].
Hnf1a induces expression of Hnf4a, Hnf4g and Foxa3.
Nkx2-2 induces expression of Ins/127676302 [INS], Gck and Iapp.
Neurod1 induces expression of Ins/127676302 [INS], Gck and Iapp.

Genes
127676302: insulin [K04526]
Ins (127678575): insulin [K04526]
Hes1 (127665729): hairy and enhancer of split 1 [K06054]
Hnf4a (127684680): hepatocyte nuclear factor 4-alpha [K07292]
Slc2a2 (127683727): MFS transporter, SP family, solute carrier family 2 (facilitated glucose transporter), member 2 [K07593]
Pdx1 (127672592): insulin promoter factor 1 [K07594]
Mafa (127668046): transcription factor MAFA [K07595]
Hhex (127687716): homeobox protein HEX [K08024]
Mnx1 (127677290): homeobox protein HB9 [K08025]
Onecut1 (127689872): one cut domain, family member 1 (hepatocyte nuclear factor 6) [K08026]
Nr5a2 (127697788): nuclear receptor subfamily 5 group A member 2 [K08027]
Neurog3 (127669115): neurogenin 3 [K08028]
Nkx2-2 (127684605): homeobox protein Nkx-2.2 [K08029]
Nkx6-1 (127696599): homeobox protein Nkx-6.1 [K08030]
Pax6 (127684465): paired box protein 6 [K08031]
Pax4 (127678404): paired box protein 4 [K08032]
Neurod1 (127684210): neurogenic differentiation factor 1 [K08033]
Hnf1b (127693902): transcription factor 2, hepatocyte nuclear factor 1-beta [K08034]
Foxa2 (127684608): forkhead box protein A2, hepatocyte nuclear factor 3-beta [K08035]
Hnf1a (127673054): transcription factor 1, hepatocyte nuclear factor 1-alpha [K08036]
Hnf4g (127682438): hepatocyte nuclear factor 4-gamma [K08037]
Foxa3 (127683839): forkhead box protein A3, hepatocyte nuclear factor 3-gamma [K08038]
Iapp (127679381): islet amyloid polypeptide [K08039]
Bhlha15 (127672420): class A basic helix-loop-helix protein 15 [K08040]
Pklr (127683120): (RefSeq) pyruvate kinase PKLR [K12406; EC 2.7.1.40]
Gck (127696780): glucokinase [K12407; EC 2.7.1.2]
Rfx6 (127670012): regulatory factor X 6 [K19521]

The pathway described above: Maturity onset diabetes of the young - Apodemus sylvaticus (European woodmouse)
KEGG pathway asyl04950
Class: Human Diseases > Endocrine and metabolic disease
